Reactions with no subsystem in Desulfovibrio alcoholivorans DSM 5433
Subsystem of EMBL GEMs Desulfovibrio alcoholivorans DSM 5433, a genome-scale metabolic model of Desulfovibrio alcoholivorans DSM 5433. It holds 21 reactions and 20 genes.

reaction | equation | compartment | EC | gene rule | PMID
Alcohol dehydrogenase (propanol) | Nicotinamide adenine dinucleotide + 1-Propanol <-> H+ + Nicotinamide adenine dinucleotide - reduced + Propanal | cytosol | 1.1.1.202 | WP_029460517.1 or WP_029460545.1 | -
Arsenate reductase (thioredoxin) | Arsenate + Reduced thioredoxin -> Arsenite + H2O + Oxidized thioredoxin | cytosol | 1.20.4.4 | WP_029460512.1 | -
4 carboxymuconolactone decarboxylase | 4-Carboxymuconolactone -> CO2 + H+ + 5-Oxo-4,5-dihydrofuran-2-acetate | cytosol | 4.1.1.44 | WP_029459458.1 | -
Cysteine transaminase irreversible | L-Glutamate + Mercaptopyruvate -> 2-Oxoglutarate + L-Cysteine | cytosol | 2.6.1.3 | WP_084158712.1 | -
Cysteine lyase (nadph) | L-Cysteine + H+ + Nicotinamide adenine dinucleotide phosphate - reduced -> L-Alanine + Hydrogen sulfide + Nicotinamide adenine dinucleotide phosphate | cytosol | - | WP_029460661.1 | -
Biomass reaction | 0.000215957 10-Formyltetrahydrofolate + 0.497466 L-Alanine + 0.000215957 S-Adenosyl-L-methionine + 0.286451 L-Arginine + 0.233442 L-Asparagine + 0.233442 L-Aspartate + 52.4155 ATP + 0.00504062 Calcium + 0.00504062 Chloride + 0.000557809 Coenzyme A + 9.68419e-05 Co2+ + 0.129292 CTP + 0.000686609 Cu2+ + 0.0886878 L-Cysteine + 0.0253397 DATP + 0.0261638 DCTP + 0.0261638 DGTP + 0.0253397 DTTP + 0.000215957 Flavin adenine dinucleotide oxidized + 0.00650293 Fe2+ + 0.00756142 Fe3+ + 0.254849 L-Glutamine + 0.254849 L-Glutamate + 0.59329 Glycine + 0.208303 GTP + 47.0666 H2O + 0.0917461 L-Histidine + 0.281354 L-Isoleucine + 0.189029 Potassium + 0.436303 L-Leucine + 0.332324 L-Lysine + 0.148832 L-Methionine + 0.00840103 Magnesium + 0.000215957 5,10-Methylenetetrahydrofolate + 0.000669178 Mn2+ + 9.68419e-05 Menaquinol 8 + 0.00177318 Nicotinamide adenine dinucleotide + 0.000432883 Nicotinamide adenine dinucleotide phosphate + 0.179414 L-Phenylalanine + 0.214074 L-Proline + 0.000215957 Pyridoxal 5'-phosphate + 0.000215957 Riboflavin + 0.208977 L-Serine + 0.004201 Sulfate + 0.000215957 5,6,7,8-Tetrahydrofolate + 0.000215957 Thiamine diphosphate + 0.245675 L-Threonine + 0.0550478 L-Tryptophan + 0.133541 L-Tyrosine + 0.0968419 Undecaprenyl-diphospho-N-acetylmuramoyl-(N-acetylglucosamine)-L-ala-D-glu-meso-2,6-diaminopimeloyl-D-ala-D-ala + 0.139553 UTP + 0.409798 L-Valine + 0.000330231 Zinc -> 52.2462 ADP + 52.2462 H+ + 52.242 Phosphate + 0.749462 Diphosphate | cytosol | - | - | -
SCYSSL | 2 Reduced glutathione + S-Sulfo-L-cysteine <-> L-Cysteine + Oxidized glutathione + H+ + Sulfite | cytosol | - | - | -
IMP cyclohydrolase | 5-Formamido-1-(5-phospho-D-ribosyl)imidazole-4-carboxamide -> H2O + IMP | cytosol | 3.5.4.10 | WP_029456835.1 | -
Acetohydroxy acid isomeroreductase | (S)-2-Acetolactate + H+ + Nicotinamide adenine dinucleotide phosphate - reduced -> (R)-2,3-Dihydroxy-3-methylbutanoate + Nicotinamide adenine dinucleotide phosphate | cytosol | 1.1.1.86 | WP_029458954.1 | -
3-ketoacyl-CoA thiolase | 3-Oxohexadecanoyl-CoA + Coenzyme A -> Acetyl-CoA + Tetradecanoyl-CoA (n-C14:0CoA) | cytosol | 2.3.1.9 | - | -
Pyruvate synthase | Coenzyme A + Pyruvate + Ferredoxin (oxidized form 4:2) <-> Acetyl-CoA + CO2 + H+ + Ferredoxin (reduced form 4:2) | cytosol | - | WP_029459005.1 | -
Ferredoxin : nadp reductase | H+ + Nicotinamide adenine dinucleotide - reduced + 2 Nicotinamide adenine dinucleotide phosphate + Ferredoxin (reduced form 4:2) -> Nicotinamide adenine dinucleotide + 2 Nicotinamide adenine dinucleotide phosphate - reduced + Ferredoxin (oxidized form 4:2) | cytosol | - | WP_029457681.1 | -
Acetaldehyde:ferredoxin oxidoreductase | Acetaldehyde + H2O + Ferredoxin (oxidized form 4:2) -> Acetate + 3 H+ + Ferredoxin (reduced form 4:2) | cytosol | - | WP_084158763.1 | -
Nitrogenase | 16 ATP + 16 H2O + 4 Ferredoxin (reduced form 4:2) + Nitrogen -> 16 ADP + 6 H+ + H2 + 2 Ammonium + 16 Phosphate + 4 Ferredoxin (oxidized form 4:2) | cytosol | - | WP_029458711.1 and WP_029458712.1 and WP_029458715.1 | -
Oxygen Independent coproporphyrinogen-III oxidase | 2 S-Adenosyl-L-methionine + Coproporphyrinogen III + 2 Nicotinamide adenine dinucleotide phosphate - reduced + 2 Ferredoxin (oxidized form 4:2) -> 2 CO2 + 2 5'-Deoxyadenosine + 2 H+ + 2 L-Methionine + 2 Nicotinamide adenine dinucleotide phosphate + Protoporphyrinogen IX + 2 Ferredoxin (reduced form 4:2) | cytosol | - | WP_029459859.1 | -
Methylmalonate semialdehyde dehydrogenase | Coenzyme A + Nicotinamide adenine dinucleotide + 2R 2 Methyl 3 oxopropanoate -> CO2 + Nicotinamide adenine dinucleotide - reduced + Propanoyl-CoA | cytosol | - | WP_029461076.1 | -
Phosphoglycerate kinase | 3-Phospho-D-glyceroyl phosphate + ADP <-> 3-Phospho-D-glycerate + ATP | cytosol | - | WP_029461158.1 | -
Phosphoglycerate mutase | 3-Phospho-D-glycerate <-> D-Glycerate 2-phosphate | cytosol | 5.4.2.12 | WP_029457417.1 or WP_029459796.1 | -
Cystathionine g lyase | H2O + L Cystathionine -> 2-Oxobutanoate + L-Cysteine + Ammonium | cytosol | - | WP_029459526.1 | -
Cystathionine b lyase | H2O + L Cystathionine -> L-Homocysteine + Ammonium + Pyruvate | cytosol | - | WP_029459526.1 | -
Cystathionine b synthase | L-Homocysteine + L-Serine -> H2O + L Cystathionine | cytosol | - | - | -

Genes: WP_029460517.1, WP_029460545.1, WP_084158763.1, WP_029460512.1, WP_029459458.1, WP_029459859.1, WP_029460661.1, WP_084158712.1, WP_029459526.1, WP_029457681.1, WP_029456835.1, WP_029458954.1, WP_029461076.1, WP_029458711.1, WP_029458712.1, WP_029458715.1, WP_029461158.1, WP_029457417.1, WP_029459796.1, WP_029459005.1